Acetyl-CoA biosynthesis in Dongia mobilis

Class: Metabolic intermediate biosynthesis. Proteins placed by automatic annotation (unreviewed entries).

Sub-pathway: acetyl-CoA from acetate
Step 1 of 2: acetate kinase (EC 2.7.2.1). Genes: ackA (A8950_1250, A0A4R6WSI3), ackA (A8950_0072, A0A4R6WYJ4)
  acetate + ATP = acetyl phosphate + ADP [RHEA:11352]
